Organism: Porphyridium purpureum. Proteins placed by automatic annotation (unreviewed entries).

Sub-pathway: AMP from adenosine
Step 1 of 1: adenosine kinase (EC 2.7.1.20). Genes: FVE85_0622 (A0A5J4Z1X8)
  adenosine + ATP = AMP + ADP + H(+) [RHEA:20824]

Pathway: AMP biosynthesis via salvage pathway (purine metabolism) in Porphyridium purpureum.
